Organism: Sequoiadendron giganteum
Source: MapMan bin assignment (PLAZA 5.0)

Genes assigned to this bin (3):
- SEGI_40033
- SEGI_31887
- SEGI_21996

MapMan bin: Protein biosynthesis > aminoacyl-tRNA synthetase activities > tryptophan-tRNA ligase
Identifier: 17.2.20
Parent bin: Protein biosynthesis > aminoacyl-tRNA synthetase activities
